One subsystem of EMBL GEMs Nitrosomonas oligotropha Nm75, a genome-scale metabolic model of Nitrosomonas oligotropha Nm75: 5 reactions and 4 genes.
The model file names no subsystems; reactions are grouped by the subsystem or pathway that their identifiers have in BiGG, VMH, KEGG or MetaCyc, so a group may be only a fragment of its pathway.

1. Lacaldehyde reductase (R-propane-1,2-diol forming), EC 1.1.1.77
   H+ + D-Lactaldehyde + NADH <-> (R)-Propane-1,2-diol + NAD+  (cytosol)
   Genes: WP_090318878.1

2. Methylglyoxal synthase, EC 4.2.3.3
   Dihydroxyacetone phosphate -> Methylglyoxal + Phosphate  (cytosol)
   Genes: none (spontaneous)

3. Aldose reductase (methylglyoxal), EC 1.1.1.-
   H+ + Methylglyoxal + NADPH -> Acetol + NADP+  (cytosol)

4. Lactoylglutathione lyase, EC 4.4.1.5
   Reduced glutathione + Methylglyoxal -> (R)-S-Lactoylglutathione  (cytosol)
   Genes: WP_090320554.1

5. Hydroxyacylglutathione hydrolase, EC 3.1.2.6
   H2O + (R)-S-Lactoylglutathione -> Reduced glutathione + H+ + D-Lactate  (cytosol)
   Genes: WP_090316374.1 or WP_090318806.1

Subsystem: Methylglyoxal Metabolism